Tetrahydrofolate interconversion in Eubacterium pyruvativorans

Class: One-carbon metabolism. Proteins placed by automatic annotation (unreviewed entries).

Member: D-alanine 2-hydroxymethyltransferase (EC 2.1.2.7). Genes: mshmt (SAMN05216508_10368, A0A1I7FQ25)
  (6R)-5,10-methylene-5,6,7,8-tetrahydrofolate + D-alanine + H2O = 2-methylserine + (6S)-5,6,7,8-tetrahydrofolate [RHEA:10064]
Member: glycine hydroxymethyltransferase (EC 2.1.2.1). Genes: glyA (SAMN05216508_101265, A0A1I7F558)
  (6R)-5,10-methylene-5,6,7,8-tetrahydrofolate + glycine + H2O = (6S)-5,6,7,8-tetrahydrofolate + L-serine [RHEA:15481]
Member: formate--tetrahydrofolate ligase (EC 6.3.4.3). Genes: fhs (SAMN05216508_10377, A0A1I7FQH0)
  (6S)-5,6,7,8-tetrahydrofolate + formate + ATP = (6R)-10-formyltetrahydrofolate + ADP + phosphate [RHEA:20221]
Member: methenyltetrahydrofolate cyclohydrolase (EC 3.5.4.9); methylenetetrahydrofolate dehydrogenase (NADP(+)) (EC 1.5.1.5). Genes: folD (SAMN05216508_10379, A0A1I7FQD5)
  (6R)-5,10-methenyltetrahydrofolate + H2O = (6R)-10-formyltetrahydrofolate + H(+) [RHEA:23700]
  (6R)-5,10-methylene-5,6,7,8-tetrahydrofolate + NADP(+) = (6R)-5,10-methenyltetrahydrofolate + NADPH [RHEA:22812]
Other members. Genes: SAMN05216508_10550 (A0A1I7G882)
